Processing and activation of SUMO

Organism: Bos taurus
Source: Reactome R-BTA-3215018; GO: protein sumoylation (GO:0016925)

Inferred computationally, by protein orthology, from the curated human pathway; names of forms and residue numbers follow that pathway's proteins.

PMID: 12192048, 14563852, 17768054, 11896061, 16738331, 16253240, 20462400, 20674646, 17099700, 16738315, 17099698, 19923268, 17591783, 21102611

Parent pathway: SUMOylation
Sub-pathways:
- SUMO is conjugated to E1 (UBA2:SAE1)
- SUMO is transferred from E1 to E2 (UBE2I, UBC9)
- SUMO is proteolytically processed

Participating genes (sub-pathways included) (11): A0A3Q1M137, A0A3Q1M4Y4, RWDD2B, SAE1, SENP1, SENP2, SENP5, SUMO2, SUMO3, UBA2, UBE2I